Pathway: Biosynthesis of various plant secondary metabolites - Yoonia phaeophyticola
KEGG pathway yphy00999
Organism: Yoonia phaeophyticola (Prokaryotes > Bacteria > Alphaproteobacteria > Yoonia)
Genes are placed on KEGG's reference pathway by orthology. The organism may not use every step.
Class: Metabolism > Biosynthesis of other secondary metabolites

Reactions
  L-Methionine => S-Adenosyl-L-methionine. Orthophosphate + Diphosphate + S-Adenosyl-L-methionine <=> ATP + L-Methionine + H2O (R00177, EC 2.5.1.6). Catalysed by S-adenosylmethionine synthetase: metK (AABB29_17920).
  cis-beta-D-Glucosyl-2-hydroxycinnamate => cis-2-Hydroxycinnamate. cis-beta-D-Glucosyl-2-hydroxycinnamate + H2O <=> cis-2-Hydroxycinnamate + D-Glucose (R04998, EC 3.2.1.21). Catalysed by beta-glucosidase: AABB29_11660.
  3-Dehydroshikimate => 3,5-Dehydroshikimate. 3-Dehydroshikimate + NADP+ <=> 3,5-Dehydroshikimate + NADPH + H+ (R12885, EC 1.1.1.25). Catalysed by shikimate dehydrogenase: AABB29_03035.
